Organism: Ananas comosus
Source: MapMan bin assignment (PLAZA 5.0)

H3K9 (1):
- LOC109709205 (DUF724 domain-containing protein 3)

H3K36 (3):
Aco015344, Aco015678, LOC109720515

MapMan bin: Chromatin organisation > post-translational histone modification > histone lysine methylation > histone methylation reader activities
Identifier: 12.3.3.9
Parent bin: Chromatin organisation > post-translational histone modification > histone lysine methylation
Child terms with annotated genes: Chromatin organisation > post-translational histone modification > histone lysine methylation > histone methylation reader activities > histone H3K9 methylation reader (AGDP1) (1); Chromatin organisation > post-translational histone modification > histone lysine methylation > histone methylation reader activities > histone H3K36 methylation reader (EML) (3)
